Pathway: Sulfur relay system - Candidatus Fukatsuia symbiotica
KEGG pathway fsm04122
Organism: Candidatus Fukatsuia symbiotica (Prokaryotes > Bacteria > Enterobacteria > Fukatsuia)
Derived from the reference map by orthology, which does not show that the pathway is active here.
Class: Genetic Information Processing > Folding, sorting and degradation

Interactions and regulation (reference wiring, genes placed by orthology)
Key: -> activation, -| inhibition, => induced expression, =| repressed expression, --- binding, -+- dissociation, ..> indirect effect, -/- lost interaction, ... state change.
CCS41_03315 [iscS] -> CCS41_01210 [tusA]
CCS41_01210 [tusA] -> CCS41_10805 [tusD]
CCS41_10805 [tusD] -> CCS41_10810 [tusC]; CCS41_13245 [tusE]
CCS41_13245 [tusE] -> mnmA (binding/association)
CCS41_10815 [tusB] -> CCS41_10810 [tusC]

Genes
CCS41_03315: IscS subfamily cysteine desulfurase [K04487; EC 2.8.1.7]
CCS41_01210: sulfurtransferase TusA [K04085; EC 2.8.1.-]
CCS41_10815: sulfurtransferase TusB [K07237]
CCS41_10810: sulfurtransferase complex subunit TusC [K07236]
CCS41_10805: sulfurtransferase TusD [K07235; EC 2.8.1.-]
CCS41_13245: sulfurtransferase TusE [K11179; EC 2.8.1.-]
mnmA (CCS41_07810): tRNA 2-thiouridine(34) synthase MnmA [K00566; EC 2.8.1.13]
CCS41_10300: sulfur carrier protein ThiS [K03154]
